Organism: Fibrobacter intestinalis. Proteins placed by automatic annotation (unreviewed entries).

Other members. Genes: SAMN05720469_1576 (A0A1M6ZCR8)

Pathway: GMP biosynthesis (purine metabolism) in Fibrobacter intestinalis.
